Taurine and hypotaurine metabolism - Labeo rohita (rohu)
KEGG pathway lroh00430
Organism: Labeo rohita (rohu) (Eukaryotes > Animals > Fishes > Cypriniformes)
The steps and any description are KEGG's general ones. This genome's genes are matched to them by orthology.
Class: Metabolism > Metabolism of other amino acids

[Reactions]
L-Cysteine => 3-Sulfino-L-alanine. L-Cysteine + Oxygen <=> 3-Sulfino-L-alanine (R00893, EC 1.13.11.20). Catalysed by cysteine dioxygenase: cdo1 (127169137).
L-Cysteate => Taurine. L-Cysteate <=> Taurine + CO2 (R01682, EC 4.1.1.15, 4.1.1.29). Catalysed by glutamate decarboxylase: gad1a (127170734), gad2 (127155781), gad1b (127166998), gad3 (127173974); sulfinoalanine decarboxylase / aspartate 1-decarboxylase: csad (127154657).
Taurine => 5-L-Glutamyl-taurine. (5-L-Glutamyl)-peptide + Taurine <=> Peptide + 5-L-Glutamyl-taurine (R01687, EC 2.3.2.2). Catalysed by gamma-glutamyltranspeptidase / glutathione hydrolase: 127155084, si:ch73-337l15.2 (127165890); gamma-glutamyltranspeptidase / glutathione hydrolase / leukotriene-C4 hydrolase: ggt1a (127169848), ggt5a (127170264), 127170890, ggt5b (127172132), ggt1b (127172312), 127158163, 127158256.
3-Sulfino-L-alanine => Hypotaurine. 3-Sulfino-L-alanine <=> Hypotaurine + CO2 (R02466, EC 4.1.1.15, 4.1.1.29). Catalysed by glutamate decarboxylase: gad1a, gad2, gad1b, gad3; sulfinoalanine decarboxylase / aspartate 1-decarboxylase: csad.
Hypotaurine => Taurine. Hypotaurine + NADPH + H+ + Oxygen <=> Taurine + NADP+ + H2O (R12959, EC 1.8.1.-). Catalysed by dimethylaniline monooxygenase (N-oxide forming) / hypotaurine monooxygenase: 127182663, si:dkey-239i20.4 (127182664).
Cysteamine => Hypotaurine. Cysteamine + Oxygen <=> Hypotaurine (R02467, EC 1.13.11.19). Catalysed by cysteamine dioxygenase: adoa (127173709), adob (127180241).

[Compounds on the reference map, across all species]
Pyruvate; Acetyl-CoA; L-Glutamate; 2-Oxoglutarate; Acetate; L-Alanine; Acetaldehyde; Sulfite; L-Cysteine; Acetyl phosphate; Taurine; L-Cysteate; Hypotaurine; Sulfoacetaldehyde; 3-Sulfino-L-alanine; Cysteamine; Taurocyamine; N-Phosphotaurocyamine; Taurocholate; 2-Hydroxyethanesulfonate; 5-L-Glutamyl-taurine; Aminoacetaldehyde; Sulfoacetate; Sulfoacetyl-CoA

[Related pathways]
Cysteine and methionine metabolism; Glutathione metabolism; Pyruvate metabolism; Sulfur metabolism
